Organism: Paeniglutamicibacter gangotriensis Lz1y. Proteins placed by automatic annotation (unreviewed entries).

Sub-pathway: CO(2) and NH(3) from urea (urease route)
Step 1 of 1: urease (EC 3.5.1.5). Genes: ureA (ADIAG_03766, M7MPP4), ureB (ADIAG_03765, M7N569), ureC (ADIAG_03764, M7NEI7)
  urea + 2 H2O + H(+) = hydrogencarbonate + 2 NH4(+) [RHEA:20557]

Pathway: urea degradation (nitrogen metabolism) in Paeniglutamicibacter gangotriensis Lz1y.
